# Phenylalanine metabolism - Shewanella sediminis
KEGG pathway sse00360
Organism: Shewanella sediminis (Prokaryotes > Bacteria > other Gammaproteobacteria > Shewanella)
Genes are placed on KEGG's reference pathway by orthology. The organism may not use every step.
Class: Metabolism > Amino acid metabolism

Reactions
- Phenylpyruvate <=> L-Phenylalanine. L-Phenylalanine + 2-Oxoglutarate <=> Phenylpyruvate + L-Glutamate (R00694, EC 2.6.1.1, 2.6.1.57, 2.6.1.9). Catalysed by aspartate aminotransferase: Ssed_2301; histidinol-phosphate aminotransferase: Ssed_2543; aromatic-amino-acid transaminase: Ssed_2225.
- D-Phenylalanine => Phenylpyruvate. D-Phenylalanine + H2O + Quinone <=> Phenylpyruvate + Ammonia + Hydroquinone (R01374, EC 1.4.5.1). Catalysed by D-amino-acid dehydrogenase: Ssed_3545.
- Phenylpyruvate => 2-Hydroxyphenylacetate. Phenylpyruvate + Oxygen <=> 2-Hydroxyphenylacetate + CO2 (R01372, EC 1.13.11.27). Catalysed by 4-hydroxyphenylpyruvate dioxygenase: Ssed_2687.
- L-Phenylalanine => N-Acetyl-L-phenylalanine. Acetyl-CoA + L-Phenylalanine <=> CoA + N-Acetyl-L-phenylalanine (R00693, EC 2.3.1.53). Catalysed by L-phenylalanine/L-methionine N-acetyltransferase: Ssed_2806.
- L-Phenylalanine => L-Tyrosine. Tetrahydrobiopterin + L-Phenylalanine + Oxygen <=> Dihydrobiopterin + L-Tyrosine + H2O (R01795, EC 1.14.16.1). Catalysed by phenylalanine-4-hydroxylase: Ssed_2930.
